Pyruvate metabolism in Caballeronia telluris
Subsystem of EMBL GEMs Caballeronia telluris, a genome-scale metabolic model of Caballeronia telluris. It holds 13 reactions and 19 genes.
The model file names no subsystems; reactions are grouped by the subsystem or pathway that their identifiers have in BiGG, VMH, KEGG or MetaCyc, so a group may be only a fragment of its pathway.

reaction | equation | compartment | EC | gene rule | PMID
ACKr: Acetate kinase | Acetate + ATP <=> Acetyl phosphate + ADP | cytosol | 2.7.2.15 | WP_087628973.1 or WP_087629853.1 | -
PTAr: Phosphotransacetylase | Acetyl-CoA + Phosphate <=> Acetyl phosphate + CoA | cytosol | 2.3.1.8 | WP_087629852.1 or WP_087633991.1 | -
ACS: Acetyl-CoA synthetase | Acetate + ATP + CoA => Acetyl-CoA + AMP + Diphosphate | cytosol | 6.2.1.1 | WP_087633009.1 or WP_087633704.1 | -
ACALD: Acetaldehyde dehydrogenase (acetylating) | Acetaldehyde + CoA + NAD+ <=> Acetyl-CoA + H+ + NADH | cytosol | 1.2.1.10 | WP_087633894.1 | -
ADHEr: Acetaldehyde dehydrogenase | Acetyl-CoA + 2 H+ + 2 NADH => CoA + Ethanol + 2 NAD+ | cytosol | - | WP_087633894.1 | -
ALCD2x: Alcohol dehydrogenase (ethanol) | Ethanol + NAD+ <=> Acetaldehyde + H+ + NADH | cytosol | 1.1.1.71 | WP_087628320.1 or WP_087630586.1 or WP_087631332.1 or WP_087631342.1 or WP_087631543.1 or WP_087633102.1 or WP_087633894.1 | -
ALCD2ir: Alcohol dehydrogenase  reverse rxn  acetaldehyde   ethanol | Acetaldehyde + H+ + NADH => Ethanol + NAD+ | cytosol | 1.1.1.71 | WP_087630586.1 or WP_087631332.1 or WP_087631342.1 or WP_087633894.1 | -
SUCOAACTr: Succinyl-CoA:acetate CoA transferase | Acetate + Succinyl-CoA <=> Acetyl-CoA + Succinate | cytosol | 2.8.3.18 | WP_087633568.1 | -
ALR3: Aldose reductase (acetol) | Acetol + H+ + NADPH => (S)-Propane-1,2-diol + NADP+ | cytosol | - | - | -
LALDO: D-Lactaldehyde NAD+ oxidoreductase (glutathione-formylating) | Reduced glutathione + D-Lactaldehyde + NAD+ <=> H+ + (R)-S-Lactoylglutathione + NADH | cytosol | - | WP_087631543.1 or WP_087634042.1 | -
LDH_D: D-lactate dehydrogenase | D-Lactate + NAD+ <=> H+ + NADH + Pyruvate | cytosol | 1.1.1.28 | WP_087633720.1 or WP_087634034.1 | -
POX2: Pyruvate Oxidase (2) | H+ + H2O + 1.5 O2 + Phosphate + Pyruvate => Acetyl phosphate + CO2 + 2 Hydrogen peroxide | cytosol | - | WP_087632859.1 | -
OAADC: Oxaloacetate decarboxylase | H+ + Oxaloacetate => CO2 + Pyruvate | cytosol | 4.1.1.3 | WP_087631632.1 | -

Genes: WP_087633894.1, WP_087628973.1, WP_087629853.1, WP_087633009.1, WP_087633704.1, WP_087630586.1, WP_087631332.1, WP_087631342.1, WP_087628320.1, WP_087631543.1, WP_087633102.1, WP_087634042.1, WP_087633720.1, WP_087634034.1, WP_087631632.1, WP_087632859.1, WP_087629852.1, WP_087633991.1, WP_087633568.1